# Cell cycle organisation > mitosis and meiosis > chromosome segregation > prospindle assembly factor (TPX2)

Organism: Solanum lycopersicum
Source: MapMan bin assignment (PLAZA 5.0)

Genes assigned to this bin (3):
- LOC101267681 (protein TPX2-like)
- LOC101260876 (protein TPX2-like)
- LOC101265749 (protein TPX2)

Identifier: 13.3.2.1
Parent bin: Cell cycle organisation > mitosis and meiosis > chromosome segregation
